A KEGG organism pathway
Organism: Celeribacter baekdonensis (Prokaryotes > Bacteria > Alphaproteobacteria > Celeribacter)
The steps and any description are KEGG's general ones. This genome's genes are matched to them by orthology.
Only part of this genome's gene assignments is listed here.

Interactions and regulation (reference wiring, genes placed by orthology):
- Key: -> activation, -| inhibition, => induced expression, =| repressed expression, --- binding, -+- dissociation, ..> indirect effect, -/- lost interaction, ... state change.
- Orthophosphate is linked to the complex of pstA + pstC (relation type not given)
- Orthophosphoric monoester is linked to the complex of phnC + phnE + phnD (relation type not given)
- Spermidine/Putrescine is linked to DA792_15770 [potB] (relation type not given)
- Molybdate is linked to modA (relation type not given)
- Putrescine is linked to DA792_15965 [potI] (relation type not given)
- Lipopolysaccharide is linked to the complex of lptB + lptG (relation type not given)
- Heme is linked to ccmA (relation type not given)
- Betaine/Choline/L-Proline is linked to DA792_19655 [proX] (relation type not given)
- Hydroxyproline is linked to the complex of DA792_07925 [lhpP] + glnQ (relation type not given)
- L-Valine/L-Leucine/L-Isoleucine is linked to the complex of DA792_07865 [livF]/DA792_10240 [livF] + livG + DA792_10225 [livH] + DA792_00585 [livK] group (DA792_00585 [livK], DA792_08260 [livK], DA792_10220 [livK], DA792_15845 [livK]) (relation type not given)
- Urea is linked to the complex of urtE + urtD + urtC + urtB + urtA (relation type not given)
- Oligopeptide is linked to DA792_06175 [oppF] (relation type not given)
- Phospholipid is linked to mlaD (relation type not given)
- Zinc cation is linked to the complex of znuC + DA792_10795 [znuA] (relation type not given)
- D-Xylose is linked to xylF (relation type not given)
- AI-2/D-Ribose/D-Xylose is linked to DA792_14395 [rbsC] (relation type not given)
- Biotin is linked to DA792_03830 [bioM] (relation type not given)
- D-Rhamnose is linked to the complex of DA792_00480 [rhaT] + rhaS (relation type not given)
- sn-Glycerol 3-phosphate is linked to the complex of ugpC + DA792_20155 [ugpB] (relation type not given)

Genes:
- livG (DA792_21925): high-affinity branched-chain amino acid ABC transporter ATP-binding protein LivG [K01995]
- DA792_07865: ABC transporter ATP-binding protein [K01996]
- DA792_10240: ABC transporter ATP-binding protein [K01996]
- DA792_10225: branched-chain amino acid ABC transporter permease [K01997]
- DA792_00585: ABC transporter substrate-binding protein [K01999]
- DA792_08260: ABC transporter substrate-binding protein [K01999]
- DA792_10220: branched-chain amino acid ABC transporter substrate-binding protein [K01999]
- DA792_15845: ABC transporter permease [K01999]
- DA792_19655: ABC transporter substrate-binding protein [K02002]
- modA (DA792_14280): molybdate transport system substrate-binding protein [K02020]
- pstC (DA792_07805): phosphate transport system permease protein [K02037]
- pstA (DA792_07800): phosphate transport system permease protein [K02038]
- phnC (DA792_20590): phosphonate transport system ATP-binding protein [K02041; EC 7.3.2.2]
- phnE (DA792_20605): phosphonate transport system permease protein [K02042]
- phnD (DA792_20595): phosphonate transport system substrate-binding protein [K02044]
- mlaD (DA792_10335): phospholipid/cholesterol/gamma-HCH transport system substrate-binding protein [K02067]
- ccmA (DA792_05410): heme exporter protein A [K02193; EC 7.6.2.5]
- DA792_15705: macrolide ABC transporter permease/ATP-binding protein MacB [K05685; EC 7.6.2.-]
- DA792_20155: ABC transporter substrate-binding protein [K05813]
- ugpC (DA792_20140): sn-glycerol 3-phosphate transport system ATP-binding protein [K05816; EC 7.6.2.10]
- lptB (DA792_16410): lipopolysaccharide export system ATP-binding protein [K06861; EC 7.5.2.5]
- DA792_18730: cell division protein FtsX [K09811]
- DA792_10795: metal-binding protein ZinT [K09815]
- znuC (DA792_18440): zinc transport system ATP-binding protein [K09817; EC 7.2.2.20]
- DA792_14395: ABC transporter permease [K10440]
- xylF (DA792_09100): D-xylose transport system substrate-binding protein [K10543]
- rhaS (DA792_00475): rhamnose transport system substrate-binding protein [K10559]
- DA792_00480: D-xylose ABC transporter ATP-binding protein [K10562; EC 7.5.2.-]
- DA792_06175: microcin ABC transporter ATP-binding protein [K10823]
- DA792_15770: spermidine/putrescine ABC transporter [K11071]
- DA792_15965: putrescine ABC transporter permease PotI [K11074]
- lptG (DA792_08730): lipopolysaccharide export system permease protein [K11720]
- urtA (DA792_19125): urea transport system substrate-binding protein [K11959]
- urtB (DA792_19130): urea transport system permease protein [K11960]
- urtC (DA792_19135): urea transport system permease protein [K11961]
- urtD (DA792_19140): urea transport system ATP-binding protein [K11962]
- urtE (DA792_19145): urea transport system ATP-binding protein [K11963]
- DA792_18975: microcin ABC transporter permease [K13894]
- cydC (DA792_03865): ATP-binding cassette, subfamily C, bacterial CydC [K16012]
- cydD (DA792_03860): ATP-binding cassette, subfamily C, bacterial CydD [K16013]
- DA792_03830: cobalt ABC transporter ATP-binding protein [K16784; EC 7.6.2.-]
- DA792_07925: amino acid ABC transporter substrate-binding protein [K23061]
- glnQ (DA792_07910): hydroxyproline transport system ATP-binding protein [K23064; EC 7.4.2.1]

Name of this pathway: ABC transporters - Celeribacter baekdonensis
KEGG pathway cbak02010
Class: Environmental Information Processing > Membrane transport

The ATP-binding cassette (ABC) transporters form one of the largest known protein families, and are widespread in bacteria, archaea, and eukaryotes. They couple ATP hydrolysis to active transport of a wide variety of substrates such as ions, sugars, lipids, sterols, peptides, proteins, and drugs. The structure of a prokaryotic ABC transporter usually consists of three components; typically two integral membrane proteins each having six transmembrane segments, two peripheral proteins that bind and hydrolyze ATP, and a periplasmic (or lipoprotein) substrate-binding protein. Many of the genes for the three components form operons as in fact observed in many bacterial and archaeal genomes. On the other hand, in a typical eukaryotic ABC transporter, the membrane spanning protein and the ATP-binding protein are fused, forming a multi-domain protein with the membrane-spanning domain (MSD) and the nucleotide-binding domain (NBD).
